Organism: Polioptila caerulea. Proteins placed by automatic annotation (unreviewed entries).

Sub-pathway: L-asparagine from L-aspartate (L-Gln route)
Step 1 of 1: asparagine synthase (glutamine-hydrolyzing) (EC 6.3.5.4). Genes: Asns (POLCAE_R05191, A0A7K5ECN3)
  L-aspartate + L-glutamine + ATP + H2O = L-asparagine + L-glutamate + AMP + diphosphate + H(+) [RHEA:12228]

Pathway: L-asparagine biosynthesis (amino-acid biosynthesis) in Polioptila caerulea.
